# Teichoic acid biosynthesis - Clostridium neonatale
KEGG pathway cnn00552
Organism: Clostridium neonatale (Prokaryotes > Bacteria > Clostridia > Clostridium)
Derived from the reference map by orthology, which does not show that the pathway is active here.
Class: Metabolism > Glycan biosynthesis and metabolism

Teichoic acids (TAs) are a class of cell surface glycopolymers found in the cell wall of Gram-positive bacteria. They are anionic polymers consisting of glycerol phosphate (GroP) or ribitol phosphate (RboP) repeat units linked by phosphodiester bonds. There are two types of teichoic acids: wall teichoic acid (WTA), which is attached to peptidoglycan by a disaccharide linkage unit, and lipoteichoic acid (LTA), which is attached to the plasma membrane by the Glc-DAG anchor. The repat units of both WTA and LTA may further be modified by glycosyl residues and/or D-alanine esters, generating structural variations.

Reactions
di-trans,poly-cis-Undecaprenyl diphosphate => di-trans,poly-cis-Undecaprenyl phosphate. di-trans,poly-cis-Undecaprenyl diphosphate + H2O <=> di-trans,poly-cis-Undecaprenyl phosphate + Orthophosphate (R05627, EC 3.6.1.27). Catalysed by undecaprenyl-diphosphatase: uppP (CNEO_3540); undecaprenyl-diphosphatase: CNEO_3026, CNEO_2753, CNEO_2978.
CDP-ribitol + (FucNAc4N)1 (Glc)1 (PP-Und)1 => (FucNAc4N)1 (Glc)1 (Rib-ol)1 (P)1 (PP-Und)1. CDP-ribitol + G13196 <=> CMP + G13197 (R12818). Catalysed by teichoic acid ribitol-phosphate transferase: CNEO_4208.
N-Acetyl-alpha-D-glucosaminyl-diphospho-ditrans,octacis-undecaprenol + UDP-N-acetyl-D-mannosamine => N-Acetyl-beta-D-mannosaminyl-(1->4)-N-acetyl-alpha-D-glucosaminyl-diphospho-ditrans,octacis-undecaprenol. UDP-N-acetyl-D-mannosamine + N-Acetyl-alpha-D-glucosaminyl-diphospho-ditrans,octacis-undecaprenol <=> N-Acetyl-beta-D-mannosaminyl-(1->4)-N-acetyl-alpha-D-glucosaminyl-diphospho-ditrans,octacis-undecaprenol + UDP (R06129, EC 2.4.1.187). Catalysed by N-acetylglucosaminyldiphosphoundecaprenol N-acetyl-beta-D-mannosaminyltransferase: CNEO_3558.
UDP-D-glucose + 1,2-Diacyl-sn-glycerol => beta-Glc-DAG. UDP-D-glucose + 1,2-Diacyl-sn-glycerol <=> UDP + beta-Glc-DAG (R12898, EC 2.4.1.315). Catalysed by processive 1,2-diacylglycerol beta-glucosyltransferase: CNEO_0536.
UDP-D-glucose + beta-Glc-DAG => Glc2-DAG. UDP-D-glucose + beta-Glc-DAG <=> UDP + Glc2-DAG (R12899, EC 2.4.1.315). Catalysed by processive 1,2-diacylglycerol beta-glucosyltransferase: CNEO_0536.

Other genes on the map
CNEO_0729: Putative transcriptional regulator, LytR/CspA [K01005; EC 2.7.8.-]

Compounds on the reference map, across all species
UDP-N-acetyl-alpha-D-glucosamine; Choline; D-Alanine; CDP-choline; Phosphatidylglycerol; CDP-glycerol; Choline phosphate; 1,2-Diacyl-sn-glycerol; CDP-ribitol; di-trans,poly-cis-Undecaprenyl diphosphate; UDP-2-acetamido-4-dehydro-2,6-dideoxyglucose; di-trans,poly-cis-Undecaprenyl phosphate; N-Acetyl-beta-D-mannosaminyl-(1->4)-N-acetyl-alpha-D-glucosaminyl-diphospho-ditrans,octacis-undecaprenol; UDP-D-glucose; UDP-D-galactose; UDP-N-acetyl-D-glucosamine; UDP-N-acetyl-D-galactosamine; UDP-N-acetyl-D-mannosamine; beta-GlcNAc-P-undecaprenol; N-Acetyl-alpha-D-glucosaminyl-diphospho-ditrans,octacis-undecaprenol; 4-O-[(2R)-1-Glycerophospho]-N-acetyl-beta-D-mannosaminyl-(1->4)-N-acetyl-alpha-D-glucosaminyl-diphospho-ditrans,octacis-undecaprenol; PolyGroP-WTA; alpha-Glycosylated WTA; Und-PP-GlcNAc-ManNAc-GroP-RboP; PolyRboP-WTA; beta-Glycosylated WTA; (Ala)1 (Glc)1 (GlcNAc)1 (Gro)1 (ManNAc)1 (Rib-ol)2 (*)1 (P)3 (PP-Und)1; (GlcNAc)1 (Gro)2 (ManNAc)1 (P)2 (PP-Und)1; (GlcNAc)1 (Gro)2 (ManNAc)1 (Rib-ol)1 (*)1 (P)3 (PP-Und)1; alpha-O-GlcNAcylated WTA; (Ala)1 (GlcNAc)2 (Gro)2 (ManNAc)1 (Rib-ol)1 (*)1 (P)3 (PP-Und)1; beta-O-GlcNAcylated WTA; (Ala)1 (GlcNAc)2 (Gro)2 (ManNAc)1 (Rib-ol)1 (*)1 (P)3 (PP-Und)1; (GlcNAc)2 (Gro)2 (ManNAc)1 (Rib-ol)1 (*)1 (P)3 (PP-Und)1; (Ala)1 (GlcNAc)2 (Gro)2 (ManNAc)1 (Rib-ol)1 (*)1 (P)3 (PP-Und)1; (Ala)1 (Glc)1 (GlcNAc)1 (Gro)2 (ManNAc)1 (*)1 (P)2 (PP-Und)1; beta-Glc-DAG; Glc2-DAG; GroP-Glc2DAG; Polyglycerolphosphate lipoteichoic acid; (DAG)1 (Glc)2 (GlcNAc)1 (Gro)2 (*)1 (P)2; (Ala)1 (DAG)1 (Glc)2 (GlcNAc)1 (Gro)2 (*)1 (P)2; alpha-Glc-DAG; GalGlc-DAG; GroP-Gal-Glc-DAG; Polyglycerolphosphate lipoteichoic acid; Und-P-Gal; (DAG)1 (Gal)2 (Glc)1 (Gro)2 (*)1 (P)2; (Ala)1 (DAG)1 (Gal)2 (Glc)1 (Gro)2 (*)1 (P)2; UDP-AATGal; (FucNAc4N)1 (PP-Und)1; (FucNAc4N)1 (Glc)1 (PP-Und)1; (FucNAc4N)1 (Glc)1 (Rib-ol)1 (P)1 (PP-Und)1; (FucNAc4N)1 (GalNAc)1 (Glc)1 (Rib-ol)1 (P)1 (PP-Und)1; (FucNAc4N)1 (GalNAc)2 (Glc)1 (Rib-ol)1 (P)1 (PP-Und)1; (Cho)1 (FucNAc4N)1 (GalNAc)2 (Glc)1 (Rib-ol)1 (P)2 (PP-Und)1; (Cho)2 (FucNAc4N)1 (GalNAc)2 (Glc)1 (Rib-ol)1 (P)3 (PP-Und)1; (Cho)4 (FucNAc4N)2 (GalNAc)4 (Glc)2 (Rib-ol)2 (*)1 (P)6 (PP-Und)1; (Cho)4 (DAG)1 (FucNAc4N)2 (GalNAc)4 (Glc)3 (Rib-ol)2 (*)1 (P)6

Related pathways
Glycerolipid metabolism; Terpenoid backbone biosynthesis
